One subsystem of EMBL GEMs Fervidobacterium nodosum Rt17 B1, a genome-scale metabolic model of Fervidobacterium nodosum Rt17 B1: 10 reactions and 5 genes.
The model file names no subsystems; reactions are grouped by the subsystem or pathway that their identifiers have in BiGG, VMH, KEGG or MetaCyc, so a group may be only a fragment of its pathway.

1. Murein D,D-carboxypeptidase (murein5p3p) (periplasm), EC 3.4.16.4
   H2O + Two linked disacharide pentapeptide and tripeptide murein units (uncrosslinked, middle of chain) → D-Alanine + Two linked disacharide tetrapeptide and tripeptide murein units (uncrosslinked, middle of chain)  (periplasm)
   Genes: WP_083756803.1

2. Murein polymerizing transglycosylase
   2 Undecaprenyl-diphospho-N-acetylmuramoyl-(N-acetylglucosamine)-L-ala-D-glu-meso-2,6-diaminopimeloyl-D-ala-D-ala [cytosol] → 2 H+ [cytosol] + 2 Undecaprenyl diphosphate [cytosol] + Two linked disacharide pentapeptide murein units (uncrosslinked, middle of chain) [periplasm]
   Genes: WP_011993234.1 or WP_011994909.1 or (WP_011993234.1 and WP_011994450.1)

3. Murein crosslinking transpeptidase 1A:(A2pm->D-ala) (periplasm)
   Two linked disacharide pentapeptide murein units (uncrosslinked, middle of chain) → D-Alanine + Two disacharide linked murein units, pentapeptide crosslinked tetrapeptide (A2pm->D-ala) (middle of chain)  (periplasm)
   Genes: WP_011993234.1 or WP_011994058.1

4. Murein D,D-carboxypeptidase (murein5px4p) (periplasm), EC 3.4.16.4
   H2O + Two disacharide linked murein units, pentapeptide crosslinked tetrapeptide (A2pm->D-ala) (middle of chain) → D-Alanine + Two disacharide linked murein units, tetrapeptide corsslinked tetrapeptide (A2pm->D-ala) (middle of chain)  (periplasm)
   Genes: WP_083756803.1

5. Murein crosslinking transpeptidase 1B:(A2pm->A2pm) (periplasm)
   Two linked disacharide pentapeptide murein units (uncrosslinked, middle of chain) → D-Alanyl-D-alanine + Two disacharide linked murein units, pentapeptide corsslinked tripeptide (A2pm->A2pm) (middle of chain)  (periplasm)
   Genes: WP_011993234.1 or WP_011994058.1

6. Murein D,D-carboxypeptidase (murein5p5p) (periplasm), EC 3.4.16.4
   H2O + Two linked disacharide pentapeptide murein units (uncrosslinked, middle of chain) → D-Alanine + Two linked disacharide pentapeptide and tetrapeptide murein units (uncrosslinked, middle of chain)  (periplasm)
   Genes: WP_083756803.1

7. Murein D,D-carboxypeptidase (murein5p4p) (periplasm), EC 3.4.16.4
   H2O + Two linked disacharide pentapeptide and tetrapeptide murein units (uncrosslinked, middle of chain) → D-Alanine + Two linked disacharide tetrapeptide murein units (uncrosslinked, middle of chain)  (periplasm)
   Genes: WP_083756803.1

8. Murein polymerizing transglycosylase 2 (three linked units)
   Undecaprenyl-diphospho-N-acetylmuramoyl-(N-acetylglucosamine)-L-ala-D-glu-meso-2,6-diaminopimeloyl-D-ala-D-ala [cytosol] + Two linked disacharide pentapeptide murein units (uncrosslinked, middle of chain) [periplasm] → H+ [cytosol] + Undecaprenyl diphosphate [cytosol] + Three linked disacharide pentapeptide murein units (uncrosslinked, middle of chain) [periplasm]
   Genes: WP_011993234.1 or (WP_011993234.1 and WP_011994450.1)

9. Murein crosslinking transpeptidase 1A:(A2pm->D-ala) (periplasm)
   Three linked disacharide pentapeptide murein units (uncrosslinked, middle of chain) → 2 D-Alanine + Three disacharide linked murein units (pentapeptide crosslinked tetrapeptide (A2pm->D-ala) tetrapeptide corsslinked tetrapeptide (A2pm->D-ala)) (middle of chain)  (periplasm)
   Genes: WP_011993234.1 or WP_011994058.1

10. Murein D,D-carboxypeptidase (murein5px4px4p) (periplasm), EC 3.4.16.4
   H2O + Three disacharide linked murein units (pentapeptide crosslinked tetrapeptide (A2pm->D-ala) tetrapeptide corsslinked tetrapeptide (A2pm->D-ala)) (middle of chain) → D-Alanine + Three disacharide linked murein units (tetrapeptide crosslinked tetrapeptide (A2pm->D-ala) & tetrapeptide corsslinked tetrapeptide (A2pm->D-ala)) (middle of chain)  (periplasm)
   Genes: WP_083756803.1

Subsystem: Murein Biosynthesis